Non-homologous end-joining - Pseudomonas soli
KEGG pathway pmos03450
Organism: Pseudomonas soli (Prokaryotes > Bacteria > other Gammaproteobacteria > Pseudomonas)
Genes are placed on KEGG's reference pathway by orthology. The organism may not use every step.
Only part of this genome's gene assignments is listed here.
Class: Genetic Information Processing > Replication and repair

## Genes
ligD (O165_009385): ATP-dependent DNA ligase [K01971; EC 6.5.1.1]
